Organism: Nonomuraea muscovyensis. Proteins placed by automatic annotation (unreviewed entries).

Sub-pathway: 1,4-dihydroxy-2-naphthoate from chorismate
Step 2 of 7: 2-succinyl-5-enolpyruvyl-6-hydroxy-3-cyclohexene-1-carboxylic-acid synthase (EC 2.2.1.9). Genes: menD (FHU36_003459, A0A7X0C1P9)
  isochorismate + 2-oxoglutarate + H(+) = 5-enolpyruvoyl-6-hydroxy-2-succinyl-cyclohex-3-ene-1-carboxylate + CO2 [RHEA:25593]
Step 6 of 7: 1,4-dihydroxy-2-naphthoyl-CoA synthase (EC 4.1.3.36). Genes: menB (FHU36_002459, A0A7X0EYM9)
  2-succinylbenzoyl-CoA + H(+) = 1,4-dihydroxy-2-naphthoyl-CoA + H2O [RHEA:26562]

Not placed at a step:
Other members. Genes: FHU36_008818 (A0A7X0CC94)

Pathway: 1,4-dihydroxy-2-naphthoate biosynthesis (quinol/quinone metabolism) in Nonomuraea muscovyensis.
